Malonyl-CoA biosynthesis in Zeimonas arvi

Class: Lipid metabolism. Proteins placed by automatic annotation (unreviewed entries).

Sub-pathway: malonyl-CoA from acetyl-CoA
Step 1 of 1: biotin carboxylase (EC 6.3.4.14). Genes: accC (FHP08_03670, A0A5C8P5T6)
  N(6)-biotinyl-L-lysyl-[protein] + hydrogencarbonate + ATP = N(6)-carboxybiotinyl-L-lysyl-[protein] + ADP + phosphate + H(+) [RHEA:13501]
Step 1 of 1: acetyl-CoA carboxytransferase (EC 2.1.3.15). Genes: accD (FHP08_17380, A0A5C8NP51), accA (FHP08_04610, A0A5C8P0T3)
  N(6)-carboxybiotinyl-L-lysyl-[protein] + acetyl-CoA = N(6)-biotinyl-L-lysyl-[protein] + malonyl-CoA [RHEA:54728]

Not placed at a step:
Other members. Genes: FHP08_11130 (A0A5C8NVZ1)
